trans, trans-farnesyl diphosphate biosynthesis

Organism: Oryza punctata
Source: OpunctataCyc enzyme list, placed on PMN pathways by enzyme name (computationally predicted pathway/genome database)

Reactions in order:
1. prenyl diphosphate <=> 3-methylbut-3-en-1-yl diphosphate (EC 5.3.3.2; IPPISOM-RXN)
   enzyme: isopentenyl-diphosphate Delta-isomerase, encoded by OPUNC02G32820, OPUNC05G14520, OPUNC07G16590
2. prenyl diphosphate + 3-methylbut-3-en-1-yl diphosphate => geranyl diphosphate + diphosphate (EC 2.5.1.1; GPPSYN-RXN)
   enzyme: geranyl diphosphate synthase, encoded by OPUNC07G18870
3. geranyl diphosphate + 3-methylbut-3-en-1-yl diphosphate => (2E,6E)-farnesyl diphosphate + diphosphate (EC 2.5.1.10; FPPSYN-RXN)
   enzyme: farnesyl diphosphate synthase, encoded by OPUNC01G27790, OPUNC04G25480, OPUNC04G25500, OPUNC05G22040, OPUNC07G18870
   follows step 1

Genes (8): OPUNC02G32820, OPUNC05G14520, OPUNC07G16590, OPUNC07G18870, OPUNC01G27790, OPUNC04G25480, OPUNC04G25500, OPUNC05G22040

Identifier: PWY-5123
Synonyms: FPP biosynthesis
Pathway class: All-Trans-Farnesyl-PP-Biosynthesis
Part of: superpathway of geranylgeranyldiphosphate biosynthesis I (via mevalonate); superpathway of geranylgeranyl diphosphate biosynthesis II (via MEP)
Linked pathways: prenyl diphosphate -> methylerythritol phosphate pathway I
Evidence in the reference record: experimental

Summary (from the reference record of this pathway):
General Information: Farnesyl pyrophosphate (FPP) is a crucial compound involved in the biosynthesis of a variety of terpenoids including sesquiterpenoids and sterols. Moreover, FPP is also used in posttranslational modifications of proteins (farnesylation) which is believed to act as a membrane attachment device. The biosynthesis of FPP is largely thought to occur in the cytosol where sesquiterpenoids and sterols are produced. This cytosolic FPP is synthesized from the condensation of DMAPP (dimethylallyl pyrophosphate) and two molecules of IPP (isopentenyl pyrophosphate) originating from the mevalonate pathway I [PMID 16179482, 11289612]. However, FPP is also found in other plant organelles (plastids and mitochondria [PMID 14630967, 16179482]) where IPP and DMAPP may also originate from the methylerythritol phosphate pathway I instead of the mevalonate pathway. The synthesis of FPP is the result of two head-to-tail condensation reactions: first GPP (geranyl pyrophosphate) is formed from the condensation of DMAPP and IPP; another IPP molecule is then added to form FPP.
